Organism: endosymbiont of Escarpia spicata. Proteins placed by automatic annotation (unreviewed entries).

Other members. Genes: efp (DIZ78_05700, A0A370DPW4)

Pathway: polypeptide chain elongation (protein biosynthesis) in endosymbiont of Escarpia spicata.
